A KEGG organism pathway
Organism: Mesocricetus auratus (golden hamster) (Eukaryotes > Animals > Mammals > Rodents)
The steps and any description are KEGG's general ones. This genome's genes are matched to them by orthology.

Interactions and regulation (reference wiring, genes placed by orthology)
  C3 activates Complement C3(H2O).
  The complex of Complement C3(H2O) + Cfd activates Complement C3(H2O)/Complement factor Bb.
  Complement C3(H2O)/Complement factor Bb activates C3.
  C3 activates Complement component 3b.
  Serpinc1/Serpina5 inhibits Coagulation factor IXa.
  The complex of Vwf + F8 activates Coagulation factor VIIIa.
  Serpinc1/Serping1 inhibits Coagulation factor XIa, Coagulation factor XIIa and Plasma kallikrein.
  Coagulation factor XIIa activates F11 and Klkb1.
  F11 activates Coagulation factor XIa.
  Coagulation factor XIa activates F9.
  F9 activates Coagulation factor IXa.
  Klkb1 activates Plasma kallikrein.
  Plasma kallikrein activates F12, Kng1 and Plg.
  F12 activates Coagulation factor XIIa.
  Kng1 activates Bradykinin.
  Bradykinin activates Bdkrb1/Bdkrb2.
  Plg activates Plasmin.
  Plasmin activates C3 and 101837460 [C5].
  C3 activates C3a anaphylatoxin.
  C3a anaphylatoxin activates C3ar1.
  101837460 [C5] activates Complement component 5b and C5a anaphylatoxin.
  C5a anaphylatoxin activates C5ar1.
  Serping1 inhibits C1qa group (C1qa, C1qb, C1qc, C1r, C1s) and the complex of Mbl2/101835615 [MBL] + Masp1/Masp2.
  C1qa group activates C4a and C2.
  C4a activates Complement component 4b/Complement component 2a.
  Complement component 4b/Complement component 2a activates C3.
  C2 activates Complement component 4b/Complement component 2a.
  The complex of Mbl2/101835615 [MBL] + Masp1/Masp2 activates C4a and C2.
  Cfd activates the complex of Complement C3(H2O) + Cfb.
  Tfpi inhibits Coagulation factor VIIa and Coagulation factor Xa.
  The complex of Coagulation factor Xa + Coagulation factor Va activates F2.
  F2 activates Thrombin.
  Thrombin activates Fga/Fgb/Fgg, F13a1/F13b, F2r, F2rl2/F2rl3, Cpb2, C3 and 101837460 [C5].
  F13a1/F13b activates Coagulation factor XIIIa.
  Cpb2 inhibits Plasmin.
  Fga/Fgb/Fgg activates Fibrin.
  F5 activates Coagulation factor Va.
  Serpina5 inhibits APC.
  APC inhibits Serpine1/Serpina5/Serpine2.
  APC activates F2r.
  Serpine1/Serpina5/Serpine2 inhibits Plat and Plau.
  Plau activates Plg and Plaur.
  Plat activates Plg.
  The complex of Complement component 3b + Cfd activates Complement component 3b/Complement factor Bb.
  Complement component 3b/Complement factor Bb activates C3.
  Cfd activates the complex of Complement component 3b + Cfb.
  101831136 [CFHR1_2_3]/101830867 [CFHR4] inhibits Cfh/110339729 [CFH].
  Serpinc1/Serpina5 inhibits Coagulation factor Xa.
  The complex of Thrombin + Thbd + Procr activates Proc.
  Proc activates APC.
  The complex of APC + Pros1 inhibits Coagulation factor Va and Coagulation factor VIIIa.
  A2m inhibits Plau.
  Serpina1/Serping1 inhibits Plau.
  The complex of C4bpa group (C4bpa, C4bpb, Cd46, 101827079 [C4BPA], 101837429 [CD46]) + Cfi activates Complement component 4b.
  Complement component 4b/Complement component 2a/Complement component 3b activates 101837460 [C5].
  Complement component 3b/Complement factor Bb activates 101837460 [C5].
  The complex of Cfi + Cfh group (Cfh, Cd46, 110339729 [CFH], 101837429 [CD46]) activates Complement component 3b.
  Complement component 3b activates Vsig4.
  Serpinc1 group (Serpinc1, Serpina5, Serpind1, Serpine2) inhibits Thrombin.
  A2m inhibits Thrombin.
  A2m inhibits Plasmin.
  Serpinf2 group (Serpinf2, Serpina1, Serpine2, Serping1) inhibits Plasmin.
  Cd59 inhibits Complement component 5b.
  Cfi activates Complement iC3b.
  Complement iC3b activates Vsig4, Cr2, Itgam/Itgb2 and Itgax/Itgb2.
  Complement component 3d activates Cr2.
  Clu inhibits Complement component 5b.
  Vtn inhibits the complex of C6 group (C6, C7, C8a, C8b, C8g, C9) + Complement component 5b.

Genes
  Cpb2 (101832358): carboxypeptidase B2 [K01300; EC 3.4.17.20]
  F2 (101841138): prothrombin isoform X2 [K01313; EC 3.4.21.5]
  Plg (101825887): plasminogen [K01315; EC 3.4.21.7]
  F9 (101824778): coagulation factor IX [K01321; EC 3.4.21.22]
  F11 (101842487): coagulation factor XI isoform X2 [K01323; EC 3.4.21.27]
  Klkb1 (101827641): plasma kallikrein isoform X1 [K01324; EC 3.4.21.34]
  F12 (101827943): coagulation factor XII [K01328; EC 3.4.21.38]
  C1r (101837653): LOW QUALITY PROTEIN: complement C1r subcomponent [K01330; EC 3.4.21.41]
  C1s (101823163): calcium-dependent serine proteinase precursor [K01331; EC 3.4.21.42]
  C2 (101829138): complement C2 isoform X1 [K01332; EC 3.4.21.43]
  Cfi (101829287): complement factor I [K01333; EC 3.4.21.45]
  Cfd (121136815): complement factor D [K01334; EC 3.4.21.46]
  Cfb (101829676): complement factor B [K01335; EC 3.4.21.47]
  Plat (101834692): tissue-type plasminogen activator isoform X1 [K01343; EC 3.4.21.68]
  Proc (101842124): LOW QUALITY PROTEIN: vitamin K-dependent protein C [K01344; EC 3.4.21.69]
  Plau (101830372): urokinase-type plasminogen activator [K01348; EC 3.4.21.73]
  Kng1 (101824613): kininogen-1 isoform X1 [K03898]
  F8 (101830039): coagulation factor VIII [K03899]
  Vwf (101841493): von Willebrand factor [K03900]
  F3 (101844308): tissue factor [K03901]
  F5 (101827752): coagulation factor V (labile factor) [K03902]
  Fga (101833166): fibrinogen alpha chain [K03903]
  Fgb (101833425): fibrinogen beta chain [K03904]
  Fgg (101832727): fibrinogen gamma chain isoform X1 [K03905]
  F13b (101830601): coagulation factor XIII B chain [K03906]
  Thbd (101835849): thrombomodulin [K03907]
  Pros1 (101838947): protein S [K03908]
  Tfpi (101825370): tissue factor pathway inhibitor [K03909]
  A2m (101844081): alpha-2-macroglobulin [K03910]
  Serpinc1 (101831129): antithrombin-III [K03911]
  Serpind1 (101823570): heparin cofactor 2 [K03912]
  Serpina5 (101836095): protein C inhibitor [K03913]
  F2r (101844170): proteinase-activated receptor 1 [K03914]
  Bdkrb1 (101837673): B1 bradykinin receptor [K03915]
  Bdkrb2 (101837939): B2 bradykinin receptor [K03916]
  F13a1 (101829678): coagulation factor XIII A chain [K03917; EC 2.3.2.13]
  Serpine1 (101829368): plasminogen activator inhibitor 1 [K03982]
  Serpinf2 (101840619): alpha-2-antiplasmin [K03983]
  Serpina1 (101841330): alpha-1-antitrypsin precursor [K03984]
  Plaur (110339338): urokinase plasminogen activator surface receptor isoform X1 [K03985]
  C1qa (101825770): complement C1q subcomponent subunit A [K03986]
  C1qb (101825252): complement C1q subcomponent subunit B isoform X1 [K03987]
  C1qc (101825510): complement C1q subcomponent subunit C [K03988]
  C4a (101830930): complement C4-A isoform X2 [K03989]
  C3 (101842900): complement C3 [K03990]
  Mbl2 (101827972): mannose-binding protein C isoform X1 [K03991]
  101835615: mannose-binding protein A [K03991]
  Masp1 (101823015): mannan-binding lectin serine protease 1 isoform X1 [K03992; EC 3.4.21.-]
  Masp2 (101832736): mannan-binding lectin serine protease 2 [K03993; EC 3.4.21.104]
  101837460: complement C5 isoform X1 [K03994]
  C6 (101829672): complement component C6 [K03995]
  C7 (101829944): complement component C7 isoform X1 [K03996]
  C8a (101844815): complement component C8 alpha chain [K03997]
  C8b (101822474): complement component C8 beta chain isoform X2 [K03998]
  C8g (101844697): complement component C8 gamma chain isoform X3 [K03999]
  C9 (101824004): complement component C9 [K04000]
  Serping1 (101844606): plasma protease C1 inhibitor [K04001]
  C4bpa (101826821): complement component 4 binding protein alpha [K04002]
  101827079: complement component 4 binding protein alpha [K04002]
  C4bpb (101826554): complement component 4 binding protein beta [K04003]
  Cfh (106021413): complement factor H isoform X1 [K04004]
  110339729: LOW QUALITY PROTEIN: complement factor H-like [K04004]
  101837429: membrane cofactor protein-like [K04007]
  Cd46 (101844856): membrane cofactor protein [K04007]
  Cd59 (101837826): CD59 glycoprotein isoform X2 [K04008]
  C3ar1 (101825453): C3a anaphylatoxin chemotactic receptor [K04009]
  C5ar1 (101834425): C5a anaphylatoxin chemotactic receptor 1 isoform X1 [K04010]
  Cr2 (101833542): complement receptor type 2 isoform X1 [K04012]
  F2rl2 (106022711): coagulation factor II (thrombin) receptor-like 2 [K04235]
  F2rl3 (101834691): coagulation factor II (thrombin) receptor-like 3 [K04236]
  Vtn (101826377): vitronectin [K06251]
  Itgam (101843173): integrin alpha-M isoform X1 [K06461]
  Itgax (101839335): integrin alpha-X isoform X1 [K06462]
  Itgb2 (101832272): integrin beta-2 [K06464]
  Procr (101843715): endothelial protein C receptor [K06557]
  Serpine2 (101837366): glia-derived nexin [K16643]
  Clu (101836902): clusterin [K17252]
  Vsig4 (101833191): V-set and immunoglobulin domain-containing protein 4 [K19822]
  101831136: complement factor H-related protein 1/2/3 [K23815]
  101830867: complement factor H-related protein 4 [K23816]
  Adtrp (106020812): androgen-dependent TFPI-regulating protein [K29010]

This pathway is Complement and coagulation cascades - Mesocricetus auratus (golden hamster).
KEGG pathway maua04610
Class: Organismal Systems > Immune system
